Organism: Legionella adelaidensis. Proteins placed by automatic annotation (unreviewed entries).

Member: UDP-N-acetylglucosamine diphosphorylase (EC 2.7.7.23); glucosamine-1-phosphate N-acetyltransferase (EC 2.3.1.157). Genes: glmU (Lade_2123, A0A0W0R1C1)
  N-acetyl-alpha-D-glucosamine 1-phosphate + UTP + H(+) = UDP-N-acetyl-alpha-D-glucosamine + diphosphate [RHEA:13509]
  alpha-D-glucosamine 1-phosphate + acetyl-CoA = N-acetyl-alpha-D-glucosamine 1-phosphate + CoA + H(+) [RHEA:13725]
Member: UDP-3-O-(3-hydroxymyristoyl)glucosamine N-acyltransferase (EC 2.3.1.191). Genes: lpxD (Lade_1948, A0A0W0R0Y6)
  a UDP-3-O-[(3R)-3-hydroxyacyl]-alpha-D-glucosamine + a (3R)-hydroxyacyl-[ACP] = a UDP-2-N,3-O-bis[(3R)-3-hydroxyacyl]-alpha-D-glucosamine + holo-[ACP] + H(+) [RHEA:53836]
Member: lipid-A-disaccharide synthase (EC 2.4.1.182). Genes: lpxB (Lade_0500, A0A0W0R478)
  a lipid X + a UDP-2-N,3-O-bis[(3R)-3-hydroxyacyl]-alpha-D-glucosamine = a lipid A disaccharide + UDP + H(+) [RHEA:67828]

Pathway: LPS lipid A biosynthesis (bacterial outer membrane biogenesis) in Legionella adelaidensis.
